Glycosaminoglycan degradation - Notechis scutatus (mainland tiger snake)
KEGG pathway nss00531
Organism: Notechis scutatus (mainland tiger snake) (Eukaryotes > Animals > Reptiles > Squamata)
Projected from a reference pathway through KEGG orthologs, so not all of it need apply to this organism.
Class: Metabolism > Glycan biosynthesis and metabolism

[Keratan sulfate degradation (module M00079, complete in this genome)]
(1) Keratan sulfate => (Gal)2 (GlcNAc)2 (S)3. Reaction R07805. No gene is listed for this step.
(2) (Gal)2 (GlcNAc)2 (S)3 => (Gal)2 (GlcNAc)2 (S)2. G01945 + H2O <=> G01977 + Sulfate (R07806, EC 3.1.6.4). Catalysed by N-acetylgalactosamine-6-sulfatase: GALNS (113427286).
(3) (Gal)2 (GlcNAc)2 (S)2 => (Gal)1 (GlcNAc)2 (S)2. G01977 + H2O <=> G13073 + D-Galactose (R07807, EC 3.2.1.23). Catalysed by beta-galactosidase: GLB1 (113419190).
(4) (Gal)1 (GlcNAc)2 (S)2 => (Gal)1 (GlcNAc)2 (S)1. G13073 + H2O <=> G13074 + Sulfate (R07808, EC 3.1.6.14). Catalysed by N-acetylglucosamine-6-sulfatase: GNS (113412279), 113428175.
(5) (Gal)1 (GlcNAc)2 (S)1 => (Gal)1 (GlcNAc)1 (S)1. G13074 + H2O <=> G01391 + N-Acetyl-D-glucosamine (R07809, EC 3.2.1.52). Catalysed by hexosaminidase: HEXB (113413876), HEXA (113425335).
Alternative to steps 4-5: (Gal)1 (GlcNAc)2 (S)2 => (Gal)1 (GlcNAc)1 (S)1. G13073 + H2O <=> G01391 + N-Acetyl-D-glucosamine 6-sulfate (R07810, EC 3.2.1.52). Catalysed by hexosaminidase: HEXB, HEXA.

[Dermatan sulfate degradation (module M00076, complete in this genome)]
(1) Dermatan sulfate => (GalNAc)2 (GlcA)1 (LIdoA)1 (S)3. Reaction R07820. No gene is listed for this step.
(2) (GalNAc)2 (GlcA)1 (LIdoA)1 (S)3 => (GalNAc)2 (GlcA)1 (LIdoA)1 (S)2. G13041 + H2O <=> G13042 + Sulfate (R07821, EC 3.1.6.13). Catalysed by iduronate 2-sulfatase: IDS (113422464).
(3) (GalNAc)2 (GlcA)1 (LIdoA)1 (S)2 => (GalNAc)2 (GlcA)1 (S)2. G13042 + H2O <=> G12336 + L-Iduronic acid (R07822, EC 3.2.1.76). Catalysed by L-iduronidase: IDUA (113415526).
(4) (GalNAc)2 (GlcA)1 (S)2 => (GalNAc)2 (GlcA)1 (S)1. G12336 + H2O <=> G13043 + Sulfate (R07823, EC 3.1.6.12). Catalysed by arylsulfatase B: ARSB (113413946).
(5) (GalNAc)2 (GlcA)1 (S)1 => DWA-2. G13043 + H2O <=> DWA-2 + N-Acetylgalactosamine (R07824, EC 3.2.1.35). Catalysed by hyaluronoglucosaminidase: 113413041, 113413042, HYAL2 (113415749), HYAL1 (113415750), HYAL3 (113415751), 113422540.

[Heparan sulfate degradation (module M00078, partly present)]
(1) Heparan sulfate <=> (GlcA)2 (GlcN)1 (GlcNAc)1 (LIdoA)1 (S)4. Heparan sulfate + H2O <=> Heparan sulfate + G13034 (R07811, EC 3.2.1.166, 3.2.1.-). Catalysed by heparanase: HPSE (113425149); heparanase 2: HPSE2 (113412168).
(2) (GlcA)2 (GlcN)1 (GlcNAc)1 (LIdoA)1 (S)4 => (GlcA)2 (GlcN)1 (GlcNAc)1 (LIdoA)1 (S)3. G13034 + H2O <=> G13035 + Sulfate (R07812, EC 3.1.6.13). Catalysed by iduronate 2-sulfatase: IDS.
(3) (GlcA)2 (GlcN)1 (GlcNAc)1 (LIdoA)1 (S)3 => (GlcA)2 (GlcN)1 (GlcNAc)1 (S)3. G13035 + H2O <=> G13036 + L-Iduronic acid (R07813, EC 3.2.1.76). Catalysed by L-iduronidase: IDUA.
(4) (GlcA)2 (GlcN)1 (GlcNAc)1 (S)3 => (GlcA)2 (GlcN)1 (GlcNAc)1 (S)2. G13036 + H2O <=> G13037 + Sulfate (R07814, EC 3.10.1.1). Catalysed by N-sulfoglucosamine sulfohydrolase: SGSH (113411960).
(5) (GlcA)2 (GlcN)1 (GlcNAc)1 (S)2 => (GlcA)2 (GlcNAc)2 (S)2. Reaction R07815. No gene is listed for this step.
(6) (GlcA)2 (GlcNAc)2 (S)2 => (GlcA)2 (GlcNAc)1 (S)2. G13038 + H2O <=> G13039 + N-Acetyl-D-glucosamine (R07816, EC 3.2.1.50). Catalysed by alpha-N-acetylglucosaminidase: NAGLU (113413512).
(7) (GlcA)2 (GlcNAc)1 (S)2 => (GlcA)2 (GlcNAc)1 (S)1. Reaction R07817. No gene is listed for this step.
(8) (GlcA)2 (GlcNAc)1 (S)1 => (GlcA)1 (GlcNAc)1 (S)1. G13040 + H2O <=> G09660 + D-Glucuronate (R07818, EC 3.2.1.31). Catalysed by beta-glucuronidase: GUSB (113414691).
(9) (GlcA)1 (GlcNAc)1 (S)1 => (GlcA)1 (GlcNAc)1. G09660 + H2O <=> G02632 + Sulfate (R07819, EC 3.1.6.14). Catalysed by N-acetylglucosamine-6-sulfatase: GNS, 113428175.

[Further reactions]
(GalNAc)2 (GlcA)1 (S)2 => DWA-2. G12336 + H2O <=> DWA-2 + N-Acetylgalactosamine 4-sulfate (R07825, EC 3.2.1.35). Catalysed by hyaluronoglucosaminidase: 113413041, 113413042, HYAL2, HYAL1, HYAL3, 113422540.
Hyaluronic acid => (GlcA)2 (GlcNAc)2. Hyaluronic acid + H2O <=> Hyaluronic acid + G00526 (R10905, EC 3.2.1.35). Catalysed by hyaluronoglucosaminidase: 113413041, 113413042, HYAL2, HYAL1, HYAL3, 113422540.
(GlcA)2 (GlcNAc)2 => (GlcA)1 (GlcNAc)2. G00526 + H2O <=> G00711 + D-Glucuronate (R10830, EC 3.2.1.31). Catalysed by beta-glucuronidase: GUSB.

[Modules complete in this genome]
Dermatan sulfate degradation (M00076)
Chondroitin sulfate degradation (M00077)
Keratan sulfate degradation (M00079)
